EPHA1: predicted functional interactions
Reactome functional interaction network. Organism: Homo sapiens.

EPHA1 has a predicted functional interaction (classifier score) with PVR (0.92).